MapMan bin: Cell cycle organisation > mitosis and meiosis > meiotic recombination > meiotic double strand break initiation > accessory protein (DFO)
Species: Oryza brachyantha
Database: MapMan bin assignment (PLAZA 5.0)
Identifier: 13.3.5.2.5
Parent bin: Cell cycle organisation > mitosis and meiosis > meiotic recombination > meiotic double strand break initiation

Genes assigned to this bin (2):
- OB12G10460
- OB11G10190
